Chromatin organisation > DNA methylation > RNA-directed DNA methylation (RdDM) pathway > RNA polymerase-V auxiliary factor (KTF1/SPT5L)
Elaeis guineensis, MapMan bin assignment (PLAZA 5.0)

Identifier: 12.5.1.5
Parent bin: Chromatin organisation > DNA methylation > RNA-directed DNA methylation (RdDM) pathway

Genes assigned to this bin (1):
- p5.00_sc00027_p0059
